Organism: Lactuca sativa
Source: MapMan bin assignment (PLAZA 5.0)

Reductase (2):
Lsat_1_v5_gn_7_94901, Lsat_1_v5_gn_8_106740

Nitrite reductase (1):
Lsat_1_v5_gn_7_86981

MapMan bin: Nutrient uptake > nitrogen assimilation > nitrate assimilation
Identifier: 25.1.3
Parent bin: Nutrient uptake > nitrogen assimilation
Child terms with annotated genes: Nutrient uptake > nitrogen assimilation > nitrate assimilation > nitrate reductase (2); Nutrient uptake > nitrogen assimilation > nitrate assimilation > nitrite reductase (1)
